Phosphatidylglycerol biosynthesis in Pseudolactococcus plantarum

Class: Phospholipid metabolism. Proteins placed by automatic annotation (unreviewed entries).

Sub-pathway: phosphatidylglycerol from CDP-diacylglycerol
Step 1 of 2: CDP-diacylglycerol--glycerol-3-phosphate 1-phosphatidyltransferase (EC 2.7.8.5). Genes: RU87_GL001382 (A0A2A5S098)
  a CDP-1,2-diacyl-sn-glycerol + sn-glycerol 3-phosphate = a 1,2-diacyl-sn-glycero-3-phospho-(1'-sn-glycero-3'-phosphate) + CMP + H(+) [RHEA:12593]
